Organism: Glycine max
Source: MapMan bin assignment (PLAZA 5.0)

Genes assigned to this bin (4):
- LOC100785904 (serine/threonine-protein kinase/endoribonuclease IRE1a)
- LOC100788389 (serine/threonine-protein kinase/endoribonuclease IRE1a)
- LOC100785363 (serine/threonine-protein kinase/endoribonuclease IRE1a)
- LOC102661527 (serine/threonine-protein kinase/endoribonuclease IRE1a)

MapMan bin: Multi-process regulation > UPR (Unfolded Protein Response) signalling > IRE1-bZIP60 pathway > bifunctional protein kinase and ribonuclease (IRE1)
Identifier: 27.11.1.1
Parent bin: Multi-process regulation > UPR (Unfolded Protein Response) signalling > IRE1-bZIP60 pathway
